A KEGG organism pathway
Organism: Oreochromis niloticus (Nile tilapia) (Eukaryotes > Animals > Fishes > other Teleostei)
Derived from the reference map by orthology, which does not show that the pathway is active here.

Reaction sequence 1:
1) N-Acylsphingosine => Galactosylceramide. UDP-alpha-D-galactose + N-Acylsphingosine <=> UDP + Galactosylceramide (R01500, EC 2.4.1.47). Catalysed by ceramide galactosyltransferase: ugt8 (100696128).
2) Galactosylceramide => Sulfatide. 3'-Phosphoadenylyl sulfate + Galactosylceramide <=> Adenosine 3',5'-bisphosphate + Sulfatide (R04017, EC 2.8.2.11). Catalysed by galactosylceramide sulfotransferase: gal3st1b (100707042), gal3st1a (100712484).
3) New starting compound: 1-Alkyl-2-acylglycerol => Galactosyl-1-alkyl-2-acylglycerol. 1-Alkyl-2-acylglycerol + UDP-alpha-D-galactose <=> Galactosyl-1-alkyl-2-acylglycerol + UDP (R10804, EC 2.4.1.47). Catalysed by ceramide galactosyltransferase: ugt8.
4) Galactosyl-1-alkyl-2-acylglycerol => Seminolipid. 3'-Phosphoadenylyl sulfate + Galactosyl-1-alkyl-2-acylglycerol <=> Adenosine 3',5'-bisphosphate + Seminolipid (R10805, EC 2.8.2.11). Catalysed by galactosylceramide sulfotransferase: gal3st1b, gal3st1a.

Further reactions:
1-(1-Alkenyl)-sn-glycero-3-phosphocholine => sn-Glycero-3-phosphocholine. 1-(1-Alkenyl)-sn-glycero-3-phosphocholine + H2O <=> Aldehyde + sn-Glycero-3-phosphocholine (R02745, EC 3.3.2.2). Catalysed by alkenylglycerophosphocholine hydrolase: tmem86b (100694713), tmem86a (100704052).
sn-Glycero-3-phosphoethanolamine => 1-(1-Alkenyl)-sn-glycero-3-phosphoethanolamine. 1-(1-Alkenyl)-sn-glycero-3-phosphoethanolamine + H2O <=> Aldehyde + sn-Glycero-3-phosphoethanolamine (R03415, EC 3.3.2.2). Catalysed by alkenylglycerophosphocholine hydrolase: tmem86b, tmem86a.
1-(1-Alkenyl)-sn-glycero-3-phosphoethanolamine => O-1-Alk-1-enyl-2-acyl-sn-glycero-3-phosphoethanolamine. Acyl-CoA + 1-(1-Alkenyl)-sn-glycero-3-phosphoethanolamine <=> CoA + O-1-Alk-1-enyl-2-acyl-sn-glycero-3-phosphoethanolamine (R04413, EC 2.3.1.121). Catalysed by lysophospholipid acyltransferase: 100693120, lpcat4 (100693391).
O-1-Alk-1-enyl-2-acyl-sn-glycero-3-phosphoethanolamine => 1-(1-Alkenyl)-sn-glycero-3-phosphoethanolamine. O-1-Alk-1-enyl-2-acyl-sn-glycero-3-phosphoethanolamine + H2O <=> 1-(1-Alkenyl)-sn-glycero-3-phosphoethanolamine + Carboxylate (R07379, EC 3.1.1.4). Catalysed by secretory phospholipase A2: proca1 (100693941), pla2g10 (100698203), 100702365, pla2g12a (100703555), 100705146, pla2g12b (100706532), pla2g1b (100708891), 102080676, pla2g3 (102082601); phospholipase B1, membrane-associated: plb1 (100692607), si:dkey-177p2.18 (102081001), 102081816; cytosolic phospholipase A2: 100690648, pla2g4ab (100694325), 102081065; calcium-independent phospholipase A2: pla2g6 (100690511); HRAS-like suppressor 3: 100692627, 100702261, 100709402, 100712009.
1-(1-Alkenyl)-sn-glycero-3-phosphoethanolamine => 1-(1-Alkenyl)-sn-glycerol. 1-(1-Alkenyl)-sn-glycero-3-phosphoethanolamine + H2O <=> 1-(1-Alkenyl)-sn-glycerol + Ethanolamine phosphate (R07380, EC 3.1.4.-). Catalysed by ectonucleotide pyrophosphatase/phosphodiesterase family member 6: enpp6 (100711066).
1-(1-Alkenyl)-sn-glycero-3-phosphoethanolamine => 1-(1-Alkenyl)-sn-glycero-3-phosphate. 1-(1-Alkenyl)-sn-glycero-3-phosphoethanolamine + H2O <=> 1-(1-Alkenyl)-sn-glycero-3-phosphate + Ethanolamine (R07388, EC 3.1.4.39). Catalysed by ectonucleotide pyrophosphatase/phosphodiesterase family member 2: enpp2 (100695301), enpp2l (100709650); lysophospholipase D: gdpd1 (100702818), gdpd3a (100705708).
O-1-Alk-1-enyl-2-acyl-sn-glycero-3-phosphoethanolamine <=> 1-Alkenyl-2-acylglycerol. O-1-Alk-1-enyl-2-acyl-sn-glycero-3-phosphoethanolamine + CMP <=> 1-Alkenyl-2-acylglycerol + CDP-ethanolamine (R07384, EC 2.7.8.1). Catalysed by ethanolaminephosphotransferase: selenoi (100710215); choline/ethanolamine phosphotransferase: cept1b (100697159).
O-1-Alk-1-enyl-2-acyl-sn-glycero-3-phosphoethanolamine => 2-Acyl-1-(1-alkenyl)-sn-glycero-3-phosphate. O-1-Alk-1-enyl-2-acyl-sn-glycero-3-phosphoethanolamine + H2O <=> 2-Acyl-1-(1-alkenyl)-sn-glycero-3-phosphate + Ethanolamine (R07385, EC 3.1.4.4). Catalysed by phospholipase D1/2: pld2 (100693027), pld1a (100699552), 100710619; phospholipase D3/4: pld7 (100700758), pld3 (100705100), pld4 (102083119).
1-Alkyl-2-acetyl-sn-glycerol => 2-Acetyl-1-alkyl-sn-glycero-3-phosphocholine. CDP-choline + 1-Alkyl-2-acetyl-sn-glycerol <=> CMP + 2-Acetyl-1-alkyl-sn-glycero-3-phosphocholine (R04321, EC 2.7.8.2). Catalysed by diacylglycerol cholinephosphotransferase: chpt1 (100703364); choline/ethanolamine phosphotransferase: cept1b.
2-Acetyl-1-alkyl-sn-glycero-3-phosphocholine => 1-Organyl-2-lyso-sn-glycero-3-phosphocholine. 2-Acetyl-1-alkyl-sn-glycero-3-phosphocholine + H2O <=> 1-Organyl-2-lyso-sn-glycero-3-phosphocholine + Acetate (R04452, EC 3.1.1.47). Catalysed by platelet-activating factor acetylhydrolase: pla2g7 (100693856); platelet-activating factor acetylhydrolase IB subunit alpha: 100695973, 100699478; platelet-activating factor acetylhydrolase IB subunit beta/gamma: pafah1b2 (100698525), pafah1b3 (100703306).
1-Organyl-2-lyso-sn-glycero-3-phosphocholine => 2-Acetyl-1-alkyl-sn-glycero-3-phosphocholine. Acetyl-CoA + 1-Organyl-2-lyso-sn-glycero-3-phosphocholine <=> CoA + 2-Acetyl-1-alkyl-sn-glycero-3-phosphocholine (R03437, EC 2.3.1.67). Catalysed by lysophosphatidylcholine acyltransferase / lyso-PAF acetyltransferase: 100699650, lpcat1 (100705409), lpcat2 (100711521); lysophospholipid acyltransferase: 100693120, lpcat4.
1-Organyl-2-lyso-sn-glycero-3-phosphocholine => 1-Radyl-2-acyl-sn-glycero-3-phosphocholine. Acyl-CoA + 1-Organyl-2-lyso-sn-glycero-3-phosphocholine <=> CoA + 1-Radyl-2-acyl-sn-glycero-3-phosphocholine (R03438, EC 2.3.1.23). Catalysed by lysophosphatidylcholine acyltransferase / lyso-PAF acetyltransferase: 100699650, lpcat1, lpcat2.
1-Radyl-2-acyl-sn-glycero-3-phosphocholine => 1-Organyl-2-lyso-sn-glycero-3-phosphocholine. 1-Radyl-2-acyl-sn-glycero-3-phosphocholine + H2O <=> 1-Organyl-2-lyso-sn-glycero-3-phosphocholine + Carboxylate (R07387, EC 3.1.1.4). Catalysed by secretory phospholipase A2: proca1, pla2g10, 100702365, pla2g12a, 100705146, pla2g12b, pla2g1b, 102080676, pla2g3; phospholipase B1, membrane-associated: plb1, si:dkey-177p2.18, 102081816; cytosolic phospholipase A2: 100690648, pla2g4ab, 102081065; calcium-independent phospholipase A2: pla2g6; HRAS-like suppressor 3: 100692627, 100702261, 100709402, 100712009.
2-Acyl-1-alkyl-sn-glycero-3-phosphate => 1-Alkyl-2-acylglycerol. 2-Acyl-1-alkyl-sn-glycero-3-phosphate + H2O <=> 1-Alkyl-2-acylglycerol + Orthophosphate (R04162, EC 3.1.3.4). Catalysed by phospholipid phosphatase: 100690304, 100694799, plpp2b (100697320), ppap2d (100698562), 100705853, plpp3 (100706987), plpp1a (100708451), plpp2a (100708784).
1-Alkyl-2-acylglycerol => 1-Alkyl-2-acylglycerophosphoethanolamine. CDP-ethanolamine + 1-Alkyl-2-acylglycerol <=> CMP + 1-Alkyl-2-acylglycerophosphoethanolamine (R06364, EC 2.7.8.1). Catalysed by ethanolaminephosphotransferase: selenoi; choline/ethanolamine phosphotransferase: cept1b.
1-Alkyl-2-acylglycerophosphoethanolamine => O-1-Alk-1-enyl-2-acyl-sn-glycero-3-phosphoethanolamine. 1-Alkyl-2-acylglycerophosphoethanolamine + 2 Ferrocytochrome b5 + Oxygen + 2 H+ <=> O-1-Alk-1-enyl-2-acyl-sn-glycero-3-phosphoethanolamine + 2 Ferricytochrome b5 + 2 H2O (R04571, EC 1.14.19.77). Catalysed by plasmanylethanolamine desaturase: peds1b (100694737), peds1a (100695703).
1-Alkyl-2-acylglycerol => 1-Radyl-2-acyl-sn-glycero-3-phosphocholine. 1-Alkyl-2-acylglycerol + CDP-choline <=> 1-Radyl-2-acyl-sn-glycero-3-phosphocholine + CMP (R07389, EC 2.7.8.2). Catalysed by diacylglycerol cholinephosphotransferase: chpt1; choline/ethanolamine phosphotransferase: cept1b.
Acylglycerone phosphate => O-Alkylglycerone phosphate. Acylglycerone phosphate + Long-chain alcohol <=> O-Alkylglycerone phosphate + Long-chain acid anion (R04311, EC 2.5.1.26). Catalysed by alkyldihydroxyacetonephosphate synthase: agps (100696533).

This pathway is Ether lipid metabolism - Oreochromis niloticus (Nile tilapia).
KEGG pathway onl00565
Class: Metabolism > Lipid metabolism

Modules complete in this genome:
Sulfoglycolipids biosynthesis, ceramide/1-alkyl-2-acylglycerol => sulfatide/seminolipid (M00067)
